Organism: Marchantia polymorpha
Source: MapMan bin assignment (MapMan store resource 538)

Genes assigned to this bin (2):
- mapoly0008s0014
- mapoly0008s0204

MapMan bin: Lipid metabolism > fatty acid metabolism > acetyl-CoA carboxylation > polymeric acetyl-CoA carboxylase complex > BC-BCCP-BADC subcomplex > regulatory subunit (BADC)
Identifier: 5.1.3.2.3.3
Parent bin: Lipid metabolism > fatty acid metabolism > acetyl-CoA carboxylation > polymeric acetyl-CoA carboxylase complex > BC-BCCP-BADC subcomplex
